eriodictyol C-glucosylation

Organism: Amborella trichopoda
Source: AmborellaCyc enzyme list, placed on PMN pathways by enzyme name (computationally predicted pathway/genome database)

Identifier: PWY-7188
Synonyms: eriodictyol C-glucosylation
Pathway class: Flavone Biosynthesis
Linked pathways: (2S)-eriodictyol -> luteolin biosynthesis
Expected taxonomic range: Viridiplantae
Expected taxonomic range: Viridiplantae
References: PMID 17404902, 1824129, 16651765, 12026171, 11172671, 20647377, 19411659, 16494903

Summary (from the reference record of this pathway):
C-glycosides are widespread in the plant kingdom and have been shown to occur in at least 20 families of angiosperms. Moreover, they have also been found in insects and microbes [PMID 17404902] and are attributed to a broad range of biological activities. They act as antioxidants [PMID 1824129], show antimicrobial activity [PMID 16651765], facilitate mycorrhizal symbioses [PMID 12026171], screen and protect from UV and are valuable agents in preventing lipoprotein oxidation and cancer development [PMID 11172671] in humans. C-glycosideflavonoids represent the largest group of C-glycosides and are especially dominant in cereals such as maize, wheat and rice [PMID 17404902]. The special attachment of the aglycone directly to the C1 of the pyranose ring of a sugar confers high structural stability to the C-glycosides which even withstand acidic treatment. The pathway has been shown to proceed via 2-hydroxyflavanone precursors. This first committed reaction of the pathway is catalyzed by a flavanone 2-hydroxylase which hydoxylates the corresponding flavanones [PMID 20647377]. The C-glycosyltransferase only acts on the open form of the 2-hydroxyflavanones, i.e. dibenzoylmethane tautomers which are subsequently glycosylated in either the 6C or 8C position of the A ring [PMID 19411659]. In vitro experiments showed that upon acidic treatment the 2-hydroxyflavanone glucosides were dehydrated to the corresponding flavones forming a mixture of 6C and 8C-glycosylflavones. However, in planta experiments demonstrated the existence of a C-glycosylflavanone dehydratase which preferentially catalyzed the formation of 6C-glycosylflavones [PMID 19411659]. C-glycosylflavones extracted from rice revealed a pattern of β-D-glucose attached to 6C and β-D-arabinopyranose attached to 8C of the A-ring whereas in wheat the pattern was β-D-glucose in 6C and β-D-xylopyranose in the 8C position [PMID 16494903]. To date the characterized C-glycosyltransferases only act on UDP-α-D-glucose in vitro [PMID 19411659] and the question whether or not one or more C-glycosyltransferases are involved in the pathway remains to be shown. Besides orientin and isoorientin various other C-glycosylflavones in cereals are produced from either (2S)-naringenin (see C-glycosylflavone biosynthesis I) or (2S)-pinocembrin (see C-glycosylflavone biosynthesis III).

Reactions in order:
1. (2S)-eriodictyol + a reduced [NADPH-hemoprotein reductase] + dioxygen + H+ => 2-hydroxyeriodictyol + an oxidized [NADPH-hemoprotein reductase] + H2O (EC 1.14.14.162; RXN-14077)
   no enzyme is linked to this step in the database
2. 2-hydroxyeriodictyol <=> 1-(3,4-dihydroxyphenyl)-3-(2,4,6-trihydroxyphenyl)propane-1,3-dione + H+ (RXN-14078; spontaneous)
3. UDP-α-D-glucose + 1-(3,4-dihydroxyphenyl)-3-(2,4,6-trihydroxyphenyl)propane-1,3-dione => 1-(3,4-dihydroxyphenyl)-3-(3-C-glucosyl-2,4,6-trihydroxyphenyl)propane-1,3-dione + UDP + H+ (EC 2.4.1.360; RXN-14079)
   enzyme: 1-(3,4-dihydroxyphenyl)-3-(2,4,6-trihydroxyphenyl)propane-1,3-dione 3-C-glucosyltransferase, encoded by V1.0_SCAFFOLD00177.6
4. 1-(3,4-dihydroxyphenyl)-3-(3-C-glucosyl-2,4,6-trihydroxyphenyl)propane-1,3-dione => isoorientin + H2O (EC 4.2.1.M14; RXN-14081)
   no enzyme is linked to this step in the database
5. 1-(3,4-dihydroxyphenyl)-3-(3-C-glucosyl-2,4,6-trihydroxyphenyl)propane-1,3-dione => orientin + H2O (EC 4.2.1.M14; RXN-14082)
   no enzyme is linked to this step in the database
   follows step 3

Genes (1): V1.0_SCAFFOLD00177.6
